DUMP biosynthesis in Porphyromonas crevioricanis

Class: Pyrimidine metabolism. Proteins placed by automatic annotation (unreviewed entries).

Sub-pathway: dUMP from dCTP (dUTP route)
Step 2 of 2: dUTP diphosphatase (EC 3.6.1.23). Genes: dut (NCTC12858_01855, A0A0A2FVQ7)
  dUTP + H2O = dUMP + diphosphate + H(+) [RHEA:10248]
